Purine nucleoside salvage in Nitrosomonas stercoris

Class: Purine metabolism. Proteins placed by automatic annotation (unreviewed entries).

Member: purine-nucleoside phosphorylase (EC 2.4.2.1). Genes: Nstercoris_02139 (A0A4Y1YNV8)
  a purine D-ribonucleoside + phosphate = a purine nucleobase + alpha-D-ribose 1-phosphate [RHEA:19805]
